3',5'-cyclic di-GMP biosynthesis in Achromobacter kerstersii

Class: Purine metabolism. Proteins placed by automatic annotation (unreviewed entries).

Member: diguanylate cyclase (EC 2.7.7.65). Genes: dosC (LMG3441_02181, A0A6S6ZRT4)
  2 GTP = 3',3'-c-di-GMP + 2 diphosphate [RHEA:24898]
